Organism: Sorghum bicolor

Inferred computationally, by protein orthology, from the curated rice pathway; names of forms and residue numbers follow that pathway's proteins.

Steps:

(1) Aspartate aminotransferase
Equation: L-Glu + OA -> L-Asp + 2OG
Takes place in: cytosol
Catalyst: aspartate transaminase, L-aspartate:2-oxoglutarate transaminase activity (EC 2.6.1.1)
Where:
  L-Glu = L-glutamate(1-)
  OA = oxaloacetate(2-)
  L-Asp = L-aspartate(1-)
  2OG = 2-oxoglutarate(2-)
  aspartate transaminase = any of LOC110435098, LOC110434826, LOC110433801, LOC8062394
Follows, from another pathway: Asparaginase
Leads on, in another pathway, to: Formation of L-Asn catalyzed by asparagine synthase

Genes (4): LOC110433801, LOC110434826, LOC110435098, LOC8062394

Name of the pathway: Aspartate biosynthesis I
Plant Reactome R-SBI-1119281; GO: L-aspartate biosynthetic process (GO:0006532)

Parent pathway: Amino acid biosynthesis